# Lipid metabolism > fatty acid biosynthesis > citrate shuttle > ATP-dependent citrate lyase heterodimer > alpha chain

Organism: Spirodela polyrhiza
Source: MapMan bin assignment (PLAZA 5.0)

Genes assigned to this bin (1):
- Spipo6G0019800

Identifier: 5.1.1.2.1
Parent bin: Lipid metabolism > fatty acid biosynthesis > citrate shuttle > ATP-dependent citrate lyase heterodimer
